EMBL GEMs Sulfuritalea hydrogenivorans sk43H DSM 22779: Aromatic Compound degradation
Organism: Sulfuritalea hydrogenivorans sk43H DSM 22779
12 reactions and 7 genes.
The model file names no subsystems; reactions are grouped by the subsystem or pathway that their identifiers have in BiGG, VMH, KEGG or MetaCyc, so a group may be only a fragment of its pathway.

- NAD+ + 3-Hydroxypimelyl-CoA <=> H+ + NADH + 3-Oxopimeloyl-CoA in the cytosol. 3-hydroxypimeloyl-CoA dehydrogenase (EC 1.1.1.35), encoded by WP_041097003.1.
- CoA + 3-Oxopimeloyl-CoA <=> Acetyl-CoA + 5 H+ + Glutaryl-CoA in the cytosol. Oxopimelylcoa:glutarylcoa acyltransferase (EC 2.3.1.16), encoded by WP_041096199.1.
- ATP + CoA + 4 H+ + Benzoate => AMP + Diphosphate + Benzoyl-CoA in the cytosol. Benzoate CoA ligase (EC 6.2.1.25), encoded by WP_041098461.1.
- 6 H+ [periplasm] + Benzoyl-CoA [cytosol] + Ferredoxin (reduced form 4:2) [cytosol] <=> 4 H+ [cytosol] + Cyclohexa-1,5-dienecarbonyl-CoA [cytosol] + Ferredoxin (oxidized form 4:2) [cytosol]. BenzoylCoA reductase (Ech associated, periplasm) 6 protons, no gene assigned.
- H2O + Cyclohexa-1,5-dienecarbonyl-CoA <=> 6-Hydroxycyclohex-1-ene-1-carboxyl-CoA in the cytosol. Cyclohexa-1,5-dienecarbonyl-CoA hydro-lyase (EC 4.2.1.100), encoded by WP_041098452.1.
- NAD+ + 6-Hydroxycyclohex-1-ene-1-carboxyl-CoA <=> 5 H+ + NADH + 6-oxocyclohex-1-ene-1-carboxyl-CoA in the cytosol. 6-hydroxycyclohex-1-ene-1-carbonyl CoA dehydrogenase (EC 1.1.1.368), encoded by WP_041098454.1.
- CoA + 4 H+ + O-Succinylbenzoyl-CoA <=> Succinyl-CoA + Benzoyl-CoA in the cytosol. Benzoylsuccinyl-CoA thiolase, no gene assigned.
- 4 H+ + Succinyl-CoA + Benzoate <=> Succinate + Benzoyl-CoA in the cytosol. Succinyl:benzoate CoA transferase, encoded by WP_084207220.1.
- 4-Hydroxybenzoate + Succinyl-CoA <=> Succinate + 4 hydroxybenoyl CoA in the cytosol. Succinyl:4-hydroxybenzoate CoA transferase, encoded by WP_084207220.1.
- 4-Hydroxybenzoate + ATP + CoA => AMP + Diphosphate + 4 hydroxybenoyl CoA in the cytosol. 4-hydroxybenzoate--coenzyme A ligase (EC 6.2.1.27), encoded by WP_041098461.1.
- P-Cresol [periplasm] <=> P-Cresol [extracellular space]. P-cresol transport vis diffusion (extra-organism to periplasm), no gene assigned.
- 3-Hydroxypimelyl-CoA => 4 H+ + 2 H2O + 6-oxocyclohex-1-ene-1-carboxyl-CoA in the cytosol. 6-oxo-cyclohex-1-ene-carbonyl-CoA hydrolase (EC 3.7.1.21), encoded by WP_041098456.1.